Isoleucine, leucine, valine biosynthesis in Faecalibacterium prausnitzii A2165

Genome GCF_002734145.1 (Clostridia); 10 of 11 orthologous groups present.

- IlvA, Threonine deaminase (COG1171; EC 4.3.1.19): CG447_RS06325 (WP_005929355.1, 401 aa)
  L-threonine = 2-oxobutanoate + NH4(+)
- IlvB, Acetolactate synthase large subunit (COG0028; EC 2.2.1.6): CG447_RS06315 (WP_005929352.1, 554 aa)
  2 pyruvate + H(+) = (2S)-2-acetolactate + CO2
- IlvH, Acetolactate synthase small subunit (COG0440; EC 2.2.1.6): CG447_RS06310 (WP_005929350.1, 187 aa)
  2 pyruvate + H(+) = (2S)-2-acetolactate + CO2
- IlvC, Ketol-acid reductoisomerase (COG0059; EC 1.1.1.86): CG447_RS06305 (WP_005929348.1, 339 aa)
  (1) (2R)-2,3-dihydroxy-3-methylbutanoate + NADP(+) = (2S)-2-acetolactate + NADPH + H(+). (2) (2R,3R)-2,3-dihydroxy-3-methylpentanoate + NADP(+) = (S)-2-ethyl-2-hydroxy-3-oxobutanoate + NADPH + H(+)
- IlvD, Dihydroxyacid dehydratase (COG0129; EC 4.2.1.9): CG447_RS06300 (WP_005929346.1, 552 aa)
  (2R)-2,3-dihydroxy-3-methylbutanoate = 3-methyl-2-oxobutanoate + H2O
- LeuA, Isopropylmalate synthase (COG0119; EC 2.3.3.13): CG447_RS12465 (WP_005931556.1, 550 aa)
  3-methyl-2-oxobutanoate + acetyl-CoA + H2O = (2S)-2-isopropylmalate + CoA + H(+)
- LeuC, 3-isopropylmalate dehydratase large subunit (COG0065; EC 4.2.1.33): CG447_RS12470 (WP_005931551.1, 419 aa)
  (2R,3S)-3-isopropylmalate = (2S)-2-isopropylmalate
- LeuD, 3-isopropylmalate dehydratase small subunit (COG0066; EC 4.2.1.33): CG447_RS12475 (WP_005931549.1, 161 aa)
  (2R,3S)-3-isopropylmalate = (2S)-2-isopropylmalate
- IlvE, Branched-chain amino acid aminotransferase (COG0115; EC 2.6.1.42): CG447_RS08675 (WP_005928914.1, 359 aa)
  L-leucine + 2-oxoglutarate = 4-methyl-2-oxopentanoate + L-glutamate
- AspB, Alanine aminotransferase (COG0436; EC 2.6.1.2): CG447_RS03570 (WP_035393999.1, 395 aa), CG447_RS05285 (WP_005935603.1, 395 aa), CG447_RS07705 (WP_005930185.1, 394 aa)
  L-alanine + 2-oxoglutarate = pyruvate + L-glutamate
Not found in this genome: TyrB (COG1448)
